Organism: Lupinus albus. Proteins placed by automatic annotation (unreviewed entries).

Sub-pathway: S-adenosylmethioninamine from S-adenosyl-L-methionine
Step 1 of 1: adenosylmethionine decarboxylase (EC 4.1.1.50). Genes: Lalb_Chr21g0318061 (A0A6A4NN39), Lalb_Chr17g0341701 (A0A6A4NTW5), Lalb_Chr17g0336671 (A0A6A4P8T8), Lalb_Chr13g0304011 (A0A6A4PKI9), Lalb_Chr10g0099461 (A0A6A4PWE7), Lalb_Chr04g0255271 (A0A6A4QPS1), Lalb_Chr12g0196351 (A0A6A5LXQ2), Lalb_Chr15g0087221 (A0A6A5PCI3)
  S-adenosyl-L-methionine + H(+) = S-adenosyl 3-(methylsulfanyl)propylamine + CO2 [RHEA:15981]

Pathway: S-adenosylmethioninamine biosynthesis (amine and polyamine biosynthesis) in Lupinus albus.
